Organism: Nitratireductor mangrovi. Proteins placed by automatic annotation (unreviewed entries).

Sub-pathway: L-homocysteine from O-succinyl-L-homoserine
Step 1 of 1. Genes: metZ (FQ775_07860, A0A5B8KXI6)
  O-succinyl-L-homoserine + hydrogen sulfide = L-homocysteine + succinate [RHEA:27826]

Sub-pathway: L-homoserine from L-aspartate
Step 1 of 3: aspartate kinase (EC 2.7.2.4). Genes: FQ775_14630 (A0A5B8L118)
  L-aspartate + ATP = 4-phospho-L-aspartate + ADP [RHEA:23776]
Step 2 of 3: aspartate-semialdehyde dehydrogenase (EC 1.2.1.11). Genes: asd (FQ775_16310, A0A5B8L1M0)
  L-aspartate 4-semialdehyde + phosphate + NADP(+) = 4-phospho-L-aspartate + NADPH + H(+) [RHEA:24284]

Sub-pathway: L-methionine from L-homocysteine (MetH route)
Step 1 of 1: methionine synthase (EC 2.1.1.13). Genes: metH (FQ775_21200, A0A5B8L439)
  (6S)-5-methyl-5,6,7,8-tetrahydrofolate + L-homocysteine = (6S)-5,6,7,8-tetrahydrofolate + L-methionine [RHEA:11172]

Sub-pathway: O-acetyl-L-homoserine from L-homoserine
Step 1 of 1: homoserine O-acetyltransferase (EC 2.3.1.31). Genes: metXA (FQ775_23005, A0A5B8L5I9)
  L-homoserine + acetyl-CoA = O-acetyl-L-homoserine + CoA [RHEA:13701]

Not placed at a step:
Other members. Genes: FQ775_01730 (A0A5B8KUC6)

Pathway: L-methionine biosynthesis via de novo pathway (amino-acid biosynthesis) in Nitratireductor mangrovi.
